A KEGG organism pathway
Organism: Streptococcus viridans (Prokaryotes > Bacteria > Bacilli > Streptococcus)
Derived from the reference map by orthology, which does not show that the pathway is active here.

Reactions:
* L-Selenocysteine => L-Alanine + Hydrogen selenide. L-Selenocysteine + Reduced acceptor <=> Hydrogen selenide + L-Alanine + Acceptor (R03599, EC 4.4.1.16). Catalysed by cysteine desulfurase / selenocysteine lyase: csd (NCTC3166_00425).
* L-Selenocysteine => L-Selenocystathionine. O-Phosphorylhomoserine + L-Selenocysteine <=> L-Selenocystathionine + Orthophosphate (R04944, EC 2.5.1.48). Catalysed by cystathionine gamma-synthase: metC (NCTC3166_01490).
* L-Selenocystathionine => Selenohomocysteine. L-Selenocystathionine + H2O <=> Selenohomocysteine + Ammonia + Pyruvate (R04941, EC 4.4.1.13). Catalysed by cysteine-S-conjugate beta-lyase: malY (NCTC3166_01489).
* Selenohomocysteine => L-Selenomethionine. Selenohomocysteine + 5-Methyltetrahydropteroyltri-L-glutamate <=> L-Selenomethionine + Tetrahydropteroyltri-L-glutamate (R09365, EC 2.1.1.14). Catalysed by 5-methyltetrahydropteroyltriglutamate--homocysteine methyltransferase: metE (NCTC3166_01647).
* L-Selenomethionine => Selenomethionyl-tRNA(Met). ATP + L-Selenomethionine + tRNA(Met) <=> AMP + Diphosphate + Selenomethionyl-tRNA(Met) (R04773, EC 6.1.1.10). Catalysed by methionyl-tRNA synthetase: metG_1 (NCTC3166_00621).
* L-Selenocysteine => L-Selenocystathionine. O-Succinyl-L-homoserine + L-Selenocysteine <=> L-Selenocystathionine + Succinate (R04946, EC 2.5.1.48). Catalysed by cystathionine gamma-synthase: metC.
* Selenite => Hydrogen selenide. Hydrogen selenide + 3 NADP+ + 3 H2O <=> Selenite + 3 NADPH + 5 H+ (R03596, EC 1.8.1.9). Catalysed by thioredoxin reductase (NADPH): trxB (NCTC3166_00498).
* Methylselenic acid => Methaneselenol. 2 NADPH + 2 H+ + Methylselenic acid <=> 2 NADP+ + 2 H2O + Methaneselenol (R09372, EC 1.8.1.9). Catalysed by thioredoxin reductase (NADPH): trxB.

Name of this pathway: Selenocompound metabolism - Streptococcus viridans
KEGG pathway svf00450
Class: Metabolism > Metabolism of other amino acids
